Organism: Halomonas caseinilytica. Proteins placed by automatic annotation (unreviewed entries).

Member: UDP-glucose 4-epimerase (EC 5.1.3.2). Genes: SAMN05192556_101459 (A0A1M6NNJ3)
  UDP-alpha-D-glucose = UDP-alpha-D-galactose [RHEA:22168]

Pathway: galactose metabolism (carbohydrate metabolism) in Halomonas caseinilytica.
